One subsystem of EMBL GEMs Fangia hongkongensis FSC776 DSM 21703, a genome-scale metabolic model of Fangia hongkongensis FSC776 DSM 21703: 59 reactions and 44 genes.
The model file names no subsystems; reactions are grouped by the subsystem or pathway that their identifiers have in BiGG, VMH, KEGG or MetaCyc, so a group may be only a fragment of its pathway.

- H2O + 2-Hydroxyhepta-2-4-dienedioate => 2,4-Dihydroxyhept-2-enedioate in the cytosol. 2hh24dd hydratase, no gene assigned.
- 2,4-Dihydroxyhept-2-enedioate => Pyruvate + Succinic semialdehyde in the cytosol. 2,4-dihydroxyhept-2-ene-1,7-dioic acid aldolase (EC 4.1.2.52), no gene assigned.
- Methylisocitrate <=> Pyruvate + Succinate in the cytosol. Methylisocitrate lyase (EC 4.1.3.30), encoded by WP_018299228.1.
- D-Ribulose 5-phosphate <=> D-Arabinose 5-phosphate in the cytosol. Arabinose-5-phosphate isomerase (EC 5.3.1.13), encoded by WP_018299272.1.
- Acetoacetate + Acetyl-CoA => Acetoacetyl-CoA + Acetate in the cytosol. Acetyl-CoA:acetoacetyl-CoA transferase (EC 2.8.3.8), no gene assigned.
- N-acetylmuramate 6-phosphate + H2O => N-Acetyl-D-glucosamine 6-phosphate + D-Lactate in the cytosol. N-acetylmuramate 6-phosphate hydrolase (EC 4.2.1.126), encoded by WP_018299992.1.
- N-Acetyl-D-glucosamine 6-phosphate + H2O => Acetate + D-Glucosamine 6-phosphate in the cytosol. N-acetylglucosamine-6-phosphate deacetylase (EC 3.5.1.25), encoded by WP_018299467.1.
- D-Glyceraldehyde + H+ + NADH <=> Glycerol + NAD+ in the cytosol. Alcohol dehydrogenase (glycerol) (EC 1.1.1.72), encoded by WP_026196424.1 or WP_026196667.1.
- ATP + Glycerol => ADP + Glycerol 3-phosphate + H+ in the cytosol. Glycerol kinase (EC 2.7.1.30), encoded by WP_018299464.1.
- Glycerol 3-phosphate + NADP+ <=> Dihydroxyacetone phosphate + H+ + NADPH in the cytosol. Glycerol-3-phosphate dehydrogenase (NADP) (EC 1.1.1.94), encoded by WP_018298663.1.
- Dihydroxyacetone phosphate + H2O => Dihydroxyacetone + Phosphate in the cytosol. Alkaline phosphatase (EC 3.1.3.2), encoded by WP_018300941.1.
- NAD+ + Butanol <=> Butanal + H+ + NADH in the cytosol. Alcohol dehydrogenase (butanol) (EC 1.1.1, 1.1.1.-), encoded by WP_026196667.1.
- Allantoate + 2 H+ + 2 H2O => CO2 + 2 Ammonium + (-)-Ureidoglycolate in the cytosol. Allantoate amidohydrolase (EC 3.5.3.9), encoded by WP_018298882.1.
- D Arabinose <=> D-Ribulose in the cytosol. L-fucose isomerase (EC 5.3.1.3), encoded by WP_018298430.1.
- L-Arginine + H2O => L-Citrulline + Ammonium in the cytosol. Arginine deiminase (EC 3.5.3.6), encoded by WP_035404540.1.
- H2O + Cyclic diguanosine monophosphate => H+ + 5-Phosphoguanylyl(3->5)guanosine in the cytosol. 3,5-cyclic-nucleotide phosphodiesterase, encoded by WP_018298282.1 or WP_018298813.1 or WP_018300631.1.
- ATP + Deoxyribose => 2-Deoxy-D-ribose 5-phosphate + ADP + H+ in the cytosol. Deoxyribokinase (EC 2.7.1.15), encoded by WP_018299379.1.
- 2-Deoxy-D-ribose 5-phosphate => Acetaldehyde + Glyceraldehyde 3-phosphate in the cytosol. Deoxyribose-phosphate aldolase (EC 4.1.2.4), encoded by WP_018299296.1.
- Acetaldehyde + H2O + NAD+ => Acetate + 2 H+ + NADH in the cytosol. Aldehyde dehydrogenase (acetaldehyde, NAD) (EC 1.2.1.5), encoded by WP_018299212.1.
- 2-Deoxy-D-ribose 1-phosphate <=> 2-Deoxy-D-ribose 5-phosphate in the cytosol. Phosphopentomutase 2 (deoxyribose) (EC 5.4.2.7), encoded by WP_018299297.1.
- H2O + Sucrose 6-phosphate => D-Fructose + D-Glucose 6-phosphate in the cytosol. Beta-fructofuranosidase (EC 3.2.1.26), encoded by WP_018300900.1.
- ATP + D-Fructose => ADP + D-Fructose 6-phosphate + H+ in the cytosol. Hexokinase (D-fructose:ATP) (EC 2.7.1.4), encoded by WP_018299379.1 or WP_018299484.1.
- D-Glucose 1-phosphate <=> D-Glucose 6-phosphate in the cytosol. Phosphoglucomutase (EC 5.4.2.5), encoded by WP_018299998.1.
- Formyl-CoA + Oxalate <=> Formate + Oxalyl-CoA in the cytosol. Formyl-CoA Transferase (EC 2.8.3.16), encoded by WP_018300898.1 or WP_083906971.1.
- Glycerol 2-phosphate + H2O => Glycerol + Phosphate in the cytosol. Glycerol-2-phosphate phosphatase (EC 3.1.3.19), encoded by WP_018298794.1.
- H2O + Melibiose => D-Galactose + D-Glucose in the cytosol. A-galactosidase (melibiose) (EC 3.2.1.22), encoded by WP_018300903.1.
- ATP + D-Galactose <=> ADP + Alpha-D-Galactose 1-phosphate + H+ in the cytosol. Galactokinase (EC 2.7.1.6), encoded by WP_018300852.1.
- Alpha-D-Galactose 1-phosphate + UDPglucose <=> D-Glucose 1-phosphate + UDPgalactose in the cytosol. UDPglucose--hexose-1-phosphate uridylyltransferase (EC 2.7.7.12), encoded by WP_018300853.1.
- UDPglucose <=> UDPgalactose in the cytosol. UDPglucose 4-epimerase (EC 5.1.3.2), encoded by WP_018300253.1.
- D-Glucuronate <=> D-Fructuronate in the cytosol. Glucuronate isomerase (D-glucuronate) (EC 5.3.1.12), encoded by WP_018300559.1.
- D-Mannonate + NAD+ <=> D-Fructuronate + H+ + NADH in the cytosol. Mannonate oxidoreductase (EC 1.1.1.57), encoded by WP_018300563.1.
- D-Galacturonate <=> D-Tagaturonate in the cytosol. Glucuronate isomerase (D-galacturonate) (EC 5.3.1.12), encoded by WP_018300559.1.
- ATP + D-Mannose => ADP + H+ + D-Mannose 6-phosphate in the cytosol. Hexokinase (D-mannose:ATP) (EC 2.7.1.7), no gene assigned.
- D-Mannose 1-phosphate <=> D-Mannose 6-phosphate in the cytosol. Phosphomannomutase (EC 5.4.2.8), encoded by WP_018298208.1.
- H+ + Hydroxypyruvate + NADH => (R)-Glycerate + NAD+ in the cytosol. Hydroxypyruvate reductase (NADH) (EC 1.1.1.81), encoded by WP_018299009.1.
- H2O + Lactose => D-Galactose + D-Glucose in the cytosol. B-galactosidase (EC 3.2.1.23), encoded by WP_018299541.1.
- H2O + L-Lactaldehyde + NAD+ => 2 H+ + L-Lactate + NADH in the cytosol. Lactaldehyde dehydrogenase (EC 1.2.1.22), encoded by WP_026196424.1.
- H+ + L-Lactaldehyde + NADH <=> (S)-Propane-1,2-diol + NAD+ in the cytosol. Lacaldehyde reductase (S-propane-1,2-diol forming) (EC 1.1.1.77), no gene assigned.
- H2O + Maltoheptaose => D-Glucose + Maltohexaose in the cytosol. Maltodextrin glucosidase (maltoheptaose) (EC 3.2.1.20), encoded by WP_018300903.1.
- H2O + Maltohexaose => D-Glucose + Maltopentaose in the cytosol. Maltodextrin glucosidase (maltohexaose) (EC 3.2.1.20), encoded by WP_018300903.1.
- H2O + Maltopentaose => D-Glucose + Maltotetraose in the cytosol. Maltodextrin glucosidase (maltopentaose) (EC 3.2.1.74), encoded by WP_018300903.1.
- H2O + Maltotetraose => D-Glucose + Maltotriose in the cytosol. Maltodextrin glucosidase (maltotetraose), encoded by WP_018300903.1.
- Maltose + Maltotriose => D-Glucose + Maltotetraose in the cytosol. Amylomaltase (maltotriose) (EC 2.4.1.25), no gene assigned.
- H2O + Maltotriose => D-Glucose + Maltose in the cytosol. Maltodextrin glucosidase (maltotriose) (EC 3.2.1.20), encoded by WP_018300903.1.
- D-Mannonate => 2-Dehydro-3-deoxy-D-gluconate + H2O in the cytosol. D-mannonate hydrolyase (EC 4.2.1.8), encoded by WP_018300562.1.
- 2-Dehydro-3-deoxy-D-gluconate + ATP => 2-Dehydro-3-deoxy-D-gluconate 6-phosphate + ADP + H+ in the cytosol. 2-dehydro-3-deoxygluconokinase (EC 2.7.1.45), encoded by WP_026196692.1.
- 2-Oxobutanoate + CoA => Formate + Propanoyl-CoA in the cytosol. 2-Oxobutanoate formate lyase (EC 2.3.1.54), encoded by WP_018300184.1 and WP_018300185.1.
- H2O + Oxaloacetate + Propanoyl-CoA => 2-Methylcitrate + CoA + H+ in the cytosol. 2-methylcitrate synthase (EC 2.3.3.5), no gene assigned.
- 2-Methylcitrate => Cis-2-Methylaconitate + H2O in the cytosol. 2-methylcitrate dehydratase (EC 4.2.1.79), no gene assigned.
- Cis-2-Methylaconitate + H2O <=> Methylisocitrate in the cytosol. 2-methylisocitrate dehydratase (EC 4.2.1.99), encoded by WP_018299227.1.
- Phosphate + Propanoyl-CoA => CoA + Propanoyl phosphate in the cytosol. Phosphate acetyltransferase (EC 2.3.1.8), encoded by WP_018300198.1.
- ADP + Propanoyl phosphate <=> ATP + Propionate (n-C3:0) in the cytosol. Propionate kinase (EC 2.7.2.15), encoded by WP_018300197.1.
- ATP + CoA + Propionate (n-C3:0) => ADP + Phosphate + Propanoyl-CoA in the cytosol. Acetate-CoA ligase (ADP-forming) (EC 6.2.1.13), encoded by WP_018300244.1.
- Alpha-D-Ribose 1-phosphate <=> Alpha-D-Ribose 5-phosphate in the cytosol. Phosphopentomutase (EC 5.4.2, 5.4.2.2, 5.4.2.7), encoded by WP_018299297.1.
- ATP + D-Ribose => ADP + H+ + Alpha-D-Ribose 5-phosphate in the cytosol. Ribokinase (EC 2.7.1.15), encoded by WP_018298691.1 or WP_018299379.1.
- H2O + Sucrose => D-Fructose + D-Glucose in the cytosol. Sucrose hydrolyzing enzyme (EC 3.2.1.48), encoded by WP_018300900.1.
- H2O + Trehalose => 2 D-Glucose in the periplasm. Alpha,alpha-trehalase (periplasm) (EC 3.2.1.28), encoded by WP_018298667.1.
- 4-Methyl-2-oxopentanoate + CoA + Ferredoxin (oxidized form 4:2) <=> CO2 + H+ + Isovaleryl-CoA + Ferredoxin (reduced form 4:2) in the cytosol. 4-methyl-2-oxopentaoate dehydrogenase (ferredoxin), no gene assigned.
- (S)-3-Methyl-2-oxopentanoate + CoA + Ferredoxin (oxidized form 4:2) <=> CO2 + H+ + 2-Methylbutanoyl-CoA + Ferredoxin (reduced form 4:2) in the cytosol. 3-methyl-2-oxopentanoate dehydrogenase (ferredoxin), no gene assigned.

Subsystem: Alternate Carbon Metabolism